MapMan bin: Protein modification > phosphorylation > protein serine/threonine phosphatase superfamily > PPP Fe-Zn-dependent phosphatase families > Shewanella-like phosphatase (SLP)
Species: Punica granatum
Database: MapMan bin assignment (PLAZA 5.0)
Identifier: 18.4.25.1.8
Parent bin: Protein modification > phosphorylation > protein serine/threonine phosphatase superfamily > PPP Fe-Zn-dependent phosphatase families

Genes assigned to this bin (2):
- PGR102G1165
- PGR142G0923
